Pathway: Lipoic acid metabolism - Streptococcus suis D12 (serotype 9)
KEGG pathway ssk00785
Organism: Streptococcus suis D12 (serotype 9) (Prokaryotes > Bacteria > Bacilli > Streptococcus)
Projected from a reference pathway through KEGG orthologs, so not all of it need apply to this organism.
Class: Metabolism > Metabolism of cofactors and vitamins

Pyruvate oxidation, pyruvate => acetyl-CoA (module M00307, complete in this genome)
(1) Pyruvate + Thiamin diphosphate => 2-(alpha-Hydroxyethyl)thiamine diphosphate. Pyruvate + Thiamin diphosphate <=> 2-(alpha-Hydroxyethyl)thiamine diphosphate + CO2 (R00014, EC 1.2.4.1). Catalysed by pyruvate dehydrogenase E1 component subunit alpha: pdhA (SSUD12_1815); pyruvate dehydrogenase E1 component subunit beta: SSUD12_1814.
(2) 2-(alpha-Hydroxyethyl)thiamine diphosphate + Enzyme N6-(lipoyl)lysine <=> [Dihydrolipoyllysine-residue acetyltransferase] S-acetyldihydrolipoyllysine + Thiamin diphosphate (R03270, EC 1.2.4.1). Catalysed by pyruvate dehydrogenase E1 component subunit alpha: pdhA; pyruvate dehydrogenase E1 component subunit beta: SSUD12_1814.
(3) [Dihydrolipoyllysine-residue acetyltransferase] S-acetyldihydrolipoyllysine => Acetyl-CoA + Enzyme N6-(dihydrolipoyl)lysine. Acetyl-CoA + Enzyme N6-(dihydrolipoyl)lysine <=> CoA + [Dihydrolipoyllysine-residue acetyltransferase] S-acetyldihydrolipoyllysine (R02569, EC 2.3.1.12). Catalysed by pyruvate dehydrogenase E2 component (dihydrolipoyllysine-residue acetyltransferase): SSUD12_1813.
- Alternative to steps 1-3: Pyruvate => Acetyl-CoA. Pyruvate + CoA + NAD+ <=> Acetyl-CoA + CO2 + NADH + H+ (R00209, EC 1.2.1.104). Catalysed by pyruvate dehydrogenase E1 component subunit alpha: pdhA; pyruvate dehydrogenase E1 component subunit beta: SSUD12_1814; dihydrolipoyl dehydrogenase: SSUD12_1812; pyruvate dehydrogenase E2 component (dihydrolipoyllysine-residue acetyltransferase): SSUD12_1813.
(4) Enzyme N6-(dihydrolipoyl)lysine <=> Enzyme N6-(lipoyl)lysine. Enzyme N6-(dihydrolipoyl)lysine + NAD+ <=> Enzyme N6-(lipoyl)lysine + NADH + H+ (R07618, EC 1.8.1.4). Catalysed by dihydrolipoyl dehydrogenase: SSUD12_1812.

Further reactions
- Dihydrolipoylprotein => Enzyme N6-(dihydrolipoyl)lysine. Dihydrolipoylprotein + Lipoyl-carrier protein E2 <=> Glycine cleavage system H + Enzyme N6-(dihydrolipoyl)lysine (R12432, EC 2.3.1.204). Catalysed by lipoyl-[GcvH]:protein N-lipoyltransferase: SSUD12_0287.
- Dihydrolipoylprotein <=> Lipoylprotein. Dihydrolipoylprotein + NAD+ <=> Lipoylprotein + NADH + H+ (R03815, EC 1.8.1.4). Catalysed by dihydrolipoyl dehydrogenase: SSUD12_1812.
- (R)-Lipoate => Lipoyl-AMP. ATP + (R)-Lipoate <=> Diphosphate + Lipoyl-AMP (R07770, EC 6.3.1.20). Catalysed by lipoate---protein ligase: SSUD12_1801.
- Octanoic acid => [Lipoyl-carrier protein E2]-N6-octanoyl-L-lysine. ATP + Octanoic acid + Lipoyl-carrier protein E2 <=> [Lipoyl-carrier protein E2]-N6-octanoyl-L-lysine + AMP + Diphosphate (R12429, EC 6.3.1.20). Catalysed by lipoate---protein ligase: SSUD12_1801.
- (R)-Lipoate => Lipoylprotein. ATP + (R)-Lipoate + Glycine cleavage system H <=> Lipoylprotein + AMP + Diphosphate (R12433, EC 6.3.1.20). Catalysed by lipoate---protein ligase: SSUD12_1801.
- Dihydrolipoate => Dihydrolipoyl-AMP. ATP + Dihydrolipoate <=> Dihydrolipoyl-AMP + Diphosphate (R12434). Catalysed by lipoate---protein ligase: SSUD12_1801.
- (R)-Lipoate => Enzyme N6-(lipoyl)lysine. ATP + (R)-Lipoate + Lipoyl-carrier protein E2 <=> Enzyme N6-(lipoyl)lysine + AMP + Diphosphate (R12449, EC 6.3.1.20). Catalysed by lipoate---protein ligase: SSUD12_1801.

Modules complete in this genome
- Pyruvate oxidation, pyruvate => acetyl-CoA (M00307)
